Trehalose biosynthesis in Natrarchaeobius oligotrophus

Class: Glycan biosynthesis. Proteins placed by automatic annotation (unreviewed entries).

Member: trehalose-phosphatase (EC 3.1.3.12). Genes: otsB (EA472_11120, A0A3N6MRK7)
  alpha,alpha-trehalose 6-phosphate + H2O = alpha,alpha-trehalose + phosphate [RHEA:23420]
